beta-Lactam resistance - Sphaerotilus sulfidivorans
KEGG pathway snn01501
Organism: Sphaerotilus sulfidivorans (Prokaryotes > Bacteria > Betaproteobacteria > Sphaerotilus)
The steps and any description are KEGG's general ones. This genome's genes are matched to them by orthology.
Class: Human Diseases > Drug resistance: antimicrobial

Interactions and regulation (reference wiring, genes placed by orthology):
- beta-Lactam antibiotics inhibits EWH46_06165 [mrcA]/EWH46_13835 [mrcA], mrdA, EWH46_14760 [ftsI] and the complex of EWH46_09235 [acrB]/EWH46_11060 [adeB] + EWH46_09240 [acrA]/EWH46_19175 [acrA]/EWH46_11055 [adeA] + EWH46_01020 [tolC] group (EWH46_01020 [tolC], EWH46_05990 [tolC], EWH46_09230 [oprM], EWH46_11065 [oprM]).
- beta-Lactam antibiotics indirectly activates EWH46_15665 [ampG].
- EWH46_15665 [ampG] indirectly activates nagZ.
- EWH46_11045 [adeS] indirectly activates EWH46_11055 [adeA] and EWH46_11060 [adeB].
- EWH46_11050 [adeR] indirectly activates EWH46_11055 [adeA] and EWH46_11060 [adeB].

Genes:
- EWH46_15665: MFS transporter [K08218]
- nagZ (EWH46_14340): beta-N-acetylhexosaminidase [K01207; EC 3.2.1.52]
- EWH46_09240: efflux RND transporter periplasmic adaptor subunit [K03585]
- EWH46_19175: efflux RND transporter periplasmic adaptor subunit [K03585]
- EWH46_09235: efflux RND transporter permease subunit [K18138]
- EWH46_09230: efflux transporter outer membrane subunit [K18139]
- EWH46_11065: efflux transporter outer membrane subunit [K18139]
- EWH46_11045: HAMP domain-containing histidine kinase [K18143; EC 2.7.13.3]
- EWH46_11050: response regulator transcription factor [K18144]
- EWH46_11055: efflux RND transporter periplasmic adaptor subunit [K18145]
- EWH46_11060: multidrug efflux RND transporter permease subunit [K18146]
- EWH46_01020: TolC family protein [K12340]
- EWH46_05990: channel protein TolC [K12340]
- EWH46_06165: penicillin-binding protein [K05366; EC 2.4.99.28, 3.4.16.4]
- EWH46_13835: penicillin-binding protein 1A [K05366; EC 2.4.99.28, 3.4.16.4]
- mrdA (EWH46_14815): penicillin-binding protein 2 [K05515; EC 3.4.16.4]
- EWH46_14760: penicillin-binding protein 2 [K03587; EC 3.4.16.4]

Modules complete in this genome:
- Multidrug resistance, efflux pump AdeABC (M00649)
